Photosynthesis > photophosphorylation > photosystem I > PS-I complex > component PsaF
Physcomitrium patens, MapMan bin assignment (PLAZA 5.0)

Identifier: 1.1.4.2.6
Parent bin: Photosynthesis > photophosphorylation > photosystem I > PS-I complex

Genes assigned to this bin (4):
LOC112295343, LOC112275231, LOC112288221, LOC112274119
